Organism: Hassallia byssoidea VB512170. Proteins placed by automatic annotation (unreviewed entries).

Member: magnesium chelatase (EC 6.6.1.1). Genes: bchI (PI95_022065, A0A846HEY6)
  protoporphyrin IX + Mg(2+) + ATP + H2O = Mg-protoporphyrin IX + ADP + phosphate + 3 H(+) [RHEA:13961]
Other members. Genes: PI95_012775 (A0A846H7V4)

Pathway: chlorophyll biosynthesis (porphyrin-containing compound metabolism) in Hassallia byssoidea VB512170.
